NAD biosynthesis in Thermospira aquatica F1F22

Genome GCF_023525255.1 (Spirochaetota); 6 of 9 orthologous groups present.

- NadB, Aspartate oxidase (COG0029; EC 1.4.3.16): KDW03_RS11935 (WP_271435300.1, 520 aa)
- NadA, Quinolinate synthase (COG0379; EC 2.5.1.72): KDW03_RS00410 (WP_271435435.1, 302 aa)
- NadC, Nicotinate-nucleotide pyrophosphorylase (COG0157; EC 2.4.2.19): KDW03_RS10805 (WP_271435083.1, 291 aa)
- NadD, Nicotinate mononucleotide adenylyltransferase (COG1057; EC 2.7.7.18): KDW03_RS01085 (WP_271435559.1, 222 aa)
- NadE, NAD+ synthase (COG0171; EC 6.3.1.5): KDW03_RS05770 (WP_271436434.1, 586 aa)
- PncC, Nicotinamide mononucleotide deamidase (COG1546; EC 3.5.1.42): KDW03_RS09020 (WP_271434755.1, 184 aa)
Not found in this genome: PncB (COG1488), NadR (COG1056), NadR3 (COG3172)
